Ubiquinone biosynthesis in Plasticicumulans acidivorans

Class: Cofactor biosynthesis. Proteins placed by automatic annotation (unreviewed entries).

Member: chorismate lyase (EC 4.1.3.40). Genes: ubiC (C7443_105203, A0A317N0B8)
  chorismate = 4-hydroxybenzoate + pyruvate [RHEA:16505]
Member: 4-hydroxybenzoate polyprenyltransferase (EC 2.5.1.39). Genes: ubiA (C7443_105204, A0A317MVV3)
  all-trans-octaprenyl diphosphate + 4-hydroxybenzoate = 4-hydroxy-3-(all-trans-octaprenyl)benzoate + diphosphate [RHEA:27782]
Member: 2-methoxy-6-polyprenyl-1,4-benzoquinol methylase (EC 2.1.1.201); demethylmenaquinone methyltransferase (EC 2.1.1.163). Genes: ubiE (C7443_102512, A0A317MZV4)
  a 2-methoxy-6-(all-trans-polyprenyl)benzene-1,4-diol + S-adenosyl-L-methionine = a 5-methoxy-2-methyl-3-(all-trans-polyprenyl)benzene-1,4-diol + S-adenosyl-L-homocysteine + H(+) [RHEA:28286]
  a 2-demethylmenaquinol + S-adenosyl-L-methionine = a menaquinol + S-adenosyl-L-homocysteine + H(+) [RHEA:42640]
Member: 4-hydroxy-3-polyprenylbenzoate decarboxylase (EC 4.1.1.98). Genes: ubiD (C7443_102504, A0A317MYV5)
  a 4-hydroxy-3-(all-trans-polyprenyl)benzoate + H(+) = a 2-(all-trans-polyprenyl)phenol + CO2 [RHEA:41680]
Member: 3-demethylubiquinol 3-O-methyltransferase (EC 2.1.1.64); 2-polyprenyl-6-hydroxyphenol methylase (EC 2.1.1.222). Genes: ubiG (C7443_11024, A0A317MWY6)
  a 3-demethylubiquinol + S-adenosyl-L-methionine = a ubiquinol + S-adenosyl-L-homocysteine + H(+) [RHEA:44380]
  a 3-(all-trans-polyprenyl)benzene-1,2-diol + S-adenosyl-L-methionine = a 2-methoxy-6-(all-trans-polyprenyl)phenol + S-adenosyl-L-homocysteine + H(+) [RHEA:31411]
Member: 3-demethoxyubiquinol 3-hydroxylase (EC 1.14.99.60). Genes: coq7 (C7443_102285, A0A317MYM6)
  a 5-methoxy-2-methyl-3-(all-trans-polyprenyl)benzene-1,4-diol + AH2 + O2 = a 3-demethylubiquinol + A + H2O [RHEA:50908]
Other members. Genes: ubiK (C7443_104180, A0A317MVK4), C7443_102205 (A0A317MY69), C7443_102204 (A0A317MYC2), ubiB (C7443_102510, A0A317N0F0), ubiJ (C7443_102511, A0A317N3X0)
